PlantSEED subsystem: Phospholipid desaturation

Organism: Manihot esculenta. PlantSEED functional roles with their genes and reactions; genes were assigned by protein similarity to curated Arabidopsis enzymes.

Omega-6 oleate desaturase (EC 1.14.19.-)
  genes: cassava4.1_027186m, cassava4.1_032166m, cassava4.1_009611m
  1-(9Z-octadecenoyl)-2-(9Z,12Z-octadecadienoyl)-sn-glycero-3-phosphocholine <=> 2 H+ + 1,2-(9Z,12Z-octadecadienoyl)-sn-glycero-3-phosphocholine
  1,2-(9Z-octadecenoyl)-sn-glycero-3-phosphocholine <=> 2 H+ + 1-18:2-2-18:1-phosphatidylcholine
  1-Hexadecanoyl-2-(9Z-octadecenoyl)-sn-glycero-3-phosphocholine <=> 2 H+ + 1-16:0-2-18:2-phosphatidylcholine
  1,2-(9Z-octadecenoyl)-sn-glycero-3-phosphocholine <=> 2 H+ + 1-(9Z-octadecenoyl)-2-(9Z,12Z-octadecadienoyl)-sn-glycero-3-phosphocholine
  1-(9Z-octadecenoyl)-2-(9Z,12Z,15Z-octadecatrienoyl)-sn-glycero-3-phosphocholine <=> 2 H+ + 1-(9Z,12Z-octadecadienoyl)-2-(9Z,12Z,15Z-octadecatrienoyl)-sn-glycero-3-phosphocholine
  1-18:3-2-18:1-phosphatidylcholine <=> 2 H+ + 1-18:3-2-18:2-phosphatidylcholine
  1-18:2-2-18:1-phosphatidylcholine <=> 2 H+ + 1,2-(9Z,12Z-octadecadienoyl)-sn-glycero-3-phosphocholine
Omega-3 linoleate desaturase (EC 1.14.19.-)
  genes: cassava4.1_009877m, cassava4.1_024921m
  1-18:3-2-18:2-phosphatidylcholine <=> 2 H+ + 1,2-(9Z,12Z,15Z-octadecatrienoyl)-sn-glycero-3-phosphocholine
  1,2-(9Z,12Z-octadecadienoyl)-sn-glycero-3-phosphocholine <=> 2 H+ + 1-18:3-2-18:2-phosphatidylcholine
  1-18:2-2-18:1-phosphatidylcholine <=> 2 H+ + 1-18:3-2-18:1-phosphatidylcholine
  1,2-(9Z,12Z-octadecadienoyl)-sn-glycero-3-phosphocholine <=> 2 H+ + 1-(9Z,12Z-octadecadienoyl)-2-(9Z,12Z,15Z-octadecatrienoyl)-sn-glycero-3-phosphocholine
  1-16:0-2-18:2-phosphatidylcholine <=> 2 H+ + 1-16:0-2-18:3-phosphatidylcholine
  1-(9Z-octadecenoyl)-2-(9Z,12Z-octadecadienoyl)-sn-glycero-3-phosphocholine <=> 2 H+ + 1-(9Z-octadecenoyl)-2-(9Z,12Z,15Z-octadecatrienoyl)-sn-glycero-3-phosphocholine
  1-(9Z,12Z-octadecadienoyl)-2-(9Z,12Z,15Z-octadecatrienoyl)-sn-glycero-3-phosphocholine <=> 2 H+ + 1,2-(9Z,12Z,15Z-octadecatrienoyl)-sn-glycero-3-phosphocholine
FAD4-type (trans) fatty acid desaturase (EC 1.14.19.-)
  genes: cassava4.1_034327m
  1-(9Z,12Z-octadecadienoyl)-2-hexadecanoyl-sn-glycero-3-phospho-(1'-sn-glycerol) <=> 2 H+ + 1-(9Z,12Z-octadecadienoyl)-2-(3E-hexadecenoyl)-sn-glycero-3-phospho-(1'-sn-glycerol)
  1-18:1-2-16:0-phosphatidylglycerol <=> 2 H+ + 1-(9Z-octadecenoyl)-2-(3E-hexadecenoyl)-sn-glycero-3-phospho-(1'-sn-glycerol)
  1-(9Z,12Z,15Z-octadecatrienoyl)-2-hexadecanoyl-sn-glycero-3-phospho-(1'-sn-glycerol) <=> 2 H+ + 1-(9Z,12Z,15Z-octadecatrienoyl)-2-(3E-hexadecenoyl)-sn-glycero-3-phospho-(1'-sn-glycerol)
Omega-6 fatty acid desaturase (EC 1.14.19.-)
  genes: cassava4.1_005244m, cassava4.1_008237m, cassava4.1_027186m, cassava4.1_032166m, cassava4.1_009611m
  O2 + Donor-H2 + Oleoyl-groups <=> 2 H2O + Acceptor + Linoleoyl-groups
  1-(9Z-octadecenoyl)-2-(7Z,10Z-hexadecadienoyl)-3-O-beta-D-galactosyl-sn-glycerol <=> 2 H+ + 1-(9Z,12Z-octadecadienoyl)-2-(7Z,10Z-hexadecadienoyl)-3-O-beta-D-galactosyl-sn-glycerol
  1-(9Z,12Z,15Z-octadecatrienoyl)-2-(7Z-hexadecenoyl)-3-O-beta-D-galactosyl-sn-glycerol <=> 2 H+ + 1-(9Z,12Z,15Z-octadecatrienoyl)-2-(7Z,10Z-hexadecadienoyl)-3-O-beta-D-galactosyl-sn-glycerol
  1-(9Z-octadecenoyl)-2-(7Z,10Z,13Z-hexadecatrienoyl)-3-O-beta-D-galactosyl-sn-glycerol <=> 2 H+ + 1-(9Z,12Z-octadecadienoyl)-2-(7Z,10Z,13Z-hexadecatrienoyl)-3-O-beta-D-galactosyl-sn-glycerol
  1-18:1-2-16:0-digalactosyldiacylglycerol <=> 2 H+ + 1-18:2-2-16:0-digalactosyldiacylglycerol
  1-(9Z-octadecenoyl)-2-(7Z-hexadecenoyl)-3-O-beta-D-galactosyl-sn-glycerol, <=> 2 H+ + 1-(9Z,12Z-octadecadienoyl)-2-(7Z-hexadecenoyl)-3-O-beta-D-galactosyl-sn-glycerol
  1-(9Z-octadecenoyl)-2-(7Z-hexadecenoyl)-3-O-beta-D-galactosyl-sn-glycerol, <=> 2 H+ + 1-(9Z-octadecenoyl)-2-(7Z,10Z-hexadecadienoyl)-3-O-beta-D-galactosyl-sn-glycerol
  1-(9Z-octadecenoyl)-2-(3E-hexadecenoyl)-sn-glycero-3-phospho-(1'-sn-glycerol) <=> 2 H+ + 1-(9Z,12Z-octadecadienoyl)-2-(3E-hexadecenoyl)-sn-glycero-3-phospho-(1'-sn-glycerol)
  1-(9Z,12Z-octadecadienoyl)-2-(7Z-hexadecenoyl)-3-O-beta-D-galactosyl-sn-glycerol <=> 2 H+ + 1-(9Z,12Z-octadecadienoyl)-2-(7Z,10Z-hexadecadienoyl)-3-O-beta-D-galactosyl-sn-glycerol
  1-(9Z-octadecenoyl)-2-hexadecanoyl-3-O-beta-D-galactosyl-sn-glycerol <=> 2 H+ + 1-(9Z,12Z-octadecadienoyl)-2-hexadecanoyl-3-O-beta-D-galactosyl-sn-glycerol
  1-18:1-2-16:0-phosphatidylglycerol <=> 2 H+ + 1-(9Z,12Z-octadecadienoyl)-2-hexadecanoyl-sn-glycero-3-phospho-(1'-sn-glycerol)
Omega-3 fatty acid desaturase (EC 1.14.19.-)
  genes: cassava4.1_007451m, cassava4.1_007542m, cassava4.1_007398m, cassava4.1_009877m, cassava4.1_024921m
  1,2-(9Z,12Z-octadecadienoyl)-3-O-beta-D-galactosyl-sn-glycerol <=> 2 H+ + 1-(9Z,12Z-octadecadienoyl)-2-(9Z,12Z,15Z-octadecatrienoyl)-3-O-beta-D-galactosyl-sn-glycerol
  1-16:0-2-18:2-digalactosyldiacylglycerol <=> 2 H+ + 1-16:0-2-18:3-digalactosyldiacylglycerol
  1-(9Z,12Z-octadecadienoyl)-2-hexadecanoyl-3-O-beta-D-galactosyl-sn-glycerol <=> 2 H+ + 1-(9Z,12Z,15Z-octadecatrienoyl)-2-hexadecanoyl-3-O-beta-D-galactosyl-sn-glycerol
  1-(9Z,12Z-octadecadienoyl)-2-(7Z,10Z-hexadecadienoyl)-3-O-beta-D-galactosyl-sn-glycerol <=> 2 H+ + 1-(9Z,12Z,15Z-octadecatrienoyl)-2-(7Z,10Z-hexadecadienoyl)-3-O-beta-D-galactosyl-sn-glycerol
  1-(9Z,12Z-octadecadienoyl)-2-(9Z,12Z,15Z-octadecatrienoyl)-3-O-beta-D-galactosyl-sn-glycerol <=> 2 H+ + 1,2-(9Z,12Z,15Z-octadecatrienoyl)-3-O-beta-D-galactosyl-sn-glycerol
  1-18:2-2-16:0-digalactosyldiacylglycerol <=> 2 H+ + 1-18:3-2-16:0-digalactosyldiacylglycerol
  1-(9Z,12Z-octadecenoyl)-2-(9Z,12Z,15Z-octadecatrienoyl)-3-O-[alpha-D-galactosyl-(1->6)-O-beta-D-galactosyl]-sn-glycerol <=> 2 H+ + 1,2-(9Z,12Z,15Z-octadecatrienoyl)-3-O-[alpha-D-galactosyl-(1->6)-O-beta-D-galactosyl]-sn-glycerol
  1,2-(9Z,12Z-octadecadienoyl)-3-O-[alpha-D-galactosyl-(1->6)-O-beta-D-galactosyl]-sn-glycerol <=> 2 H+ + 1-18:3-2-18:2-digalactosyldiacylglycerol
  1-(9Z,12Z-octadecadienoyl)-2-(7Z-hexadecenoyl)-3-O-beta-D-galactosyl-sn-glycerol <=> 2 H+ + 1-(9Z,12Z,15Z-octadecatrienoyl)-2-(7Z-hexadecenoyl)-3-O-beta-D-galactosyl-sn-glycerol
  1,2-(9Z,12Z-octadecadienoyl)-3-O-[alpha-D-galactosyl-(1->6)-O-beta-D-galactosyl]-sn-glycerol <=> 2 H+ + 1-(9Z,12Z-octadecenoyl)-2-(9Z,12Z,15Z-octadecatrienoyl)-3-O-[alpha-D-galactosyl-(1->6)-O-beta-D-galactosyl]-sn-glycerol
  1-(9Z,12Z-octadecadienoyl)-2-(7Z,10Z-hexadecadienoyl)-3-O-beta-D-galactosyl-sn-glycerol <=> 2 H+ + 1-(9Z,12Z-octadecadienoyl)-2-(7Z,10Z,13Z-hexadecatrienoyl)-3-O-beta-D-galactosyl-sn-glycerol
  1-(9Z,12Z-octadecadienoyl)-2-hexadecanoyl-sn-glycero-3-phospho-(1'-sn-glycerol) <=> 2 H+ + 1-(9Z,12Z,15Z-octadecatrienoyl)-2-hexadecanoyl-sn-glycero-3-phospho-(1'-sn-glycerol)
  1-(9Z,12Z,15Z-octadecatrienoyl)-2-(7Z,10Z-hexadecadienoyl)-3-O-beta-D-galactosyl-sn-glycerol <=> 2 H+ + 1-(9Z,12Z,15Z-octadecatrienoyl)-2-(7Z,10Z,13Z-hexadecatrienoyl)-3-O-beta-D-galactosyl-sn-glycerol
  1-(9Z,12Z-octadecadienoyl)-2-(3E-hexadecenoyl)-sn-glycero-3-phospho-(1'-sn-glycerol) <=> 2 H+ + 1-(9Z,12Z,15Z-octadecatrienoyl)-2-(3E-hexadecenoyl)-sn-glycero-3-phospho-(1'-sn-glycerol)
  1,2-(9Z,12Z-octadecadienoyl)-3-O-beta-D-galactosyl-sn-glycerol <=> 2 H+ + 1-18:3-2-18:2-monogalactosyldiacylglycerol
  1-18:3-2-18:2-monogalactosyldiacylglycerol <=> 2 H+ + 1,2-(9Z,12Z,15Z-octadecatrienoyl)-3-O-beta-D-galactosyl-sn-glycerol
  1-(9Z-octadecenoyl)-2-(7Z,10Z-hexadecadienoyl)-3-O-beta-D-galactosyl-sn-glycerol <=> 2 H+ + 1-(9Z-octadecenoyl)-2-(7Z,10Z,13Z-hexadecatrienoyl)-3-O-beta-D-galactosyl-sn-glycerol
  1-18:3-2-18:2-digalactosyldiacylglycerol <=> 2 H+ + 1,2-(9Z,12Z,15Z-octadecatrienoyl)-3-O-[alpha-D-galactosyl-(1->6)-O-beta-D-galactosyl]-sn-glycerol
  1-(9Z,12Z-octadecadienoyl)-2-(7Z,10Z,13Z-hexadecatrienoyl)-3-O-beta-D-galactosyl-sn-glycerol <=> 2 H+ + 1-(9Z,12Z,15Z-octadecatrienoyl)-2-(7Z,10Z,13Z-hexadecatrienoyl)-3-O-beta-D-galactosyl-sn-glycerol

Class: Lipids

MetaCyc pathways covered: phospholipid desaturation